Pathway: Lysine biosynthesis - Robertmurraya phoenicis
KEGG pathway rpho00300
Organism: Robertmurraya phoenicis (Prokaryotes > Bacteria > Bacilli > Robertmurraya)
Genes are placed on KEGG's reference pathway by orthology. The organism may not use every step.
Only part of this genome's gene assignments is listed here.
Class: Metabolism > Amino acid metabolism

Reactions
- (2S,4S)-4-Hydroxy-2,3,4,5-tetrahydrodipicolinate => 2,3,4,5-Tetrahydrodipicolinate. 2,3,4,5-Tetrahydrodipicolinate + NAD+ + H2O <=> (2S,4S)-4-Hydroxy-2,3,4,5-tetrahydrodipicolinate + NADH + H+ (R04198, EC 1.17.1.8). Catalysed by 4-hydroxy-tetrahydrodipicolinate reductase: dapB (AA0X71_09285).
- (2S,4S)-4-Hydroxy-2,3,4,5-tetrahydrodipicolinate => 2,3,4,5-Tetrahydrodipicolinate. 2,3,4,5-Tetrahydrodipicolinate + NADP+ + H2O <=> (2S,4S)-4-Hydroxy-2,3,4,5-tetrahydrodipicolinate + NADPH + H+ (R04199, EC 1.17.1.8). Catalysed by 4-hydroxy-tetrahydrodipicolinate reductase: dapB.
- 2,3,4,5-Tetrahydrodipicolinate => N-Acetyl-L-2-amino-6-oxopimelate. 2,3,4,5-Tetrahydrodipicolinate + Acetyl-CoA + H2O <=> N-Acetyl-L-2-amino-6-oxopimelate + CoA (R04364, EC 2.3.1.89). Catalysed by tetrahydrodipicolinate N-acetyltransferase: dapD (AA0X71_15265).
